# Biosynthesis of siderophore group nonribosomal peptides - Streptomyces mobaraensis
KEGG pathway smob01053
Organism: Streptomyces mobaraensis (Prokaryotes > Bacteria > Actinomycetota > Streptomyces)
The steps and any description are KEGG's general ones. This genome's genes are matched to them by orthology.
Only part of this genome's gene assignments is listed here.
Class: Metabolism > Metabolism of terpenoids and polyketides

[Reactions]
  Chorismate <=> Isochorismate (R01717, EC 5.4.4.2). Catalysed by isochorismate synthase: dhbC (J7W19_26600).
  (2S,3S)-2,3-Dihydro-2,3-dihydroxybenzoate => 2,3-Dihydroxybenzoate. (2S,3S)-2,3-Dihydro-2,3-dihydroxybenzoate + NAD+ <=> 2,3-Dihydroxybenzoate + NADH + H+ (R01505, EC 1.3.1.28). Catalysed by 2,3-dihydro-2,3-dihydroxybenzoate dehydrogenase: J7W19_26595.
  2,3-Dihydroxybenzoate => Enterochelin. 6 ATP + 3 2,3-Dihydroxybenzoate + 3 L-Serine <=> Enterochelin + 6 AMP + 6 Diphosphate (R07644, EC 6.3.2.14). Catalysed by enterobactin synthetase component D / holo-[acyl-carrier protein] synthase: J7W19_11020; 2,3-dihydroxybenzoate---[aryl-carrier protein] ligase: J7W19_26605.
